A KEGG organism pathway
Organism: Microbacterium galbinum (Prokaryotes > Bacteria > Actinomycetota > Microbacterium)
Derived from the reference map by orthology, which does not show that the pathway is active here.
Only part of this genome's gene assignments is listed here.

Reaction sequence 1 (genes listed for only part of it)
Step 1: GTP => 2,5-Diamino-6-(5-phospho-D-ribosylamino)pyrimidin-4(3H)-one. GTP + 4 H2O <=> Formate + 2,5-Diamino-6-(5-phospho-D-ribosylamino)pyrimidin-4(3H)-one + 2 Orthophosphate (R00425, EC 3.5.4.25). Catalysed by GTP cyclohydrolase II: KV396_05845; 3,4-dihydroxy 2-butanone 4-phosphate synthase / GTP cyclohydrolase II: ribA (KV396_11465).
Step 2: 2,5-Diamino-6-(5-phospho-D-ribosylamino)pyrimidin-4(3H)-one => 5-Amino-6-(5'-phosphoribosylamino)uracil. 2,5-Diamino-6-(5-phospho-D-ribosylamino)pyrimidin-4(3H)-one + H2O <=> 5-Amino-6-(5'-phosphoribosylamino)uracil + Ammonia (R03459, EC 3.5.4.26). Catalysed by diaminohydroxyphosphoribosylaminopyrimidine deaminase / 5-amino-6-(5-phosphoribosylamino)uracil reductase: ribD (KV396_11475).
Step 3: 5-Amino-6-(5'-phosphoribosylamino)uracil => 5-Amino-6-(5'-phospho-D-ribitylamino)uracil. 5-Amino-6-(5'-phospho-D-ribitylamino)uracil + NADP+ <=> 5-Amino-6-(5'-phosphoribosylamino)uracil + NADPH + H+ (R03458, EC 1.1.1.193). Catalysed by diaminohydroxyphosphoribosylaminopyrimidine deaminase / 5-amino-6-(5-phosphoribosylamino)uracil reductase: ribD.
Step 4: 5-Amino-6-(5'-phospho-D-ribitylamino)uracil => 5-Amino-6-(1-D-ribitylamino)uracil. Reaction R07280.
Step 5: New starting compound: D-Ribulose 5-phosphate => L-3,4-Dihydroxybutan-2-one 4-phosphate. D-Ribulose 5-phosphate <=> L-3,4-Dihydroxybutan-2-one 4-phosphate + Formate (R07281, EC 4.1.99.12). Catalysed by 3,4-dihydroxy 2-butanone 4-phosphate synthase / GTP cyclohydrolase II: ribA.
Step 6: 5-Amino-6-(1-D-ribitylamino)uracil + L-3,4-Dihydroxybutan-2-one 4-phosphate => 6,7-Dimethyl-8-(D-ribityl)lumazine. 5-Amino-6-(1-D-ribitylamino)uracil + L-3,4-Dihydroxybutan-2-one 4-phosphate <=> 6,7-Dimethyl-8-(D-ribityl)lumazine + 2 H2O + Orthophosphate (R04457, EC 2.5.1.78). Catalysed by 6,7-dimethyl-8-ribityllumazine synthase: ribH (KV396_11460).
Step 7: 6,7-Dimethyl-8-(D-ribityl)lumazine => Riboflavin. 2 6,7-Dimethyl-8-(D-ribityl)lumazine <=> Riboflavin + 5-Amino-6-(1-D-ribitylamino)uracil (R00066, EC 2.5.1.9). Catalysed by riboflavin synthase: KV396_11470.
Step 8: Riboflavin => FMN. ATP + Riboflavin <=> ADP + FMN (R00549, EC 2.7.1.26). Catalysed by riboflavin kinase / FMN adenylyltransferase: KV396_13075.
Step 9: FMN => FAD. ATP + FMN <=> Diphosphate + FAD (R00161, EC 2.7.7.2). Catalysed by riboflavin kinase / FMN adenylyltransferase: KV396_13075.

Further reactions
- FMN => Reduced FMN. Reduced FMN + NADP+ <=> FMN + NADPH + H+ (R05706, EC 1.5.1.38). Catalysed by FMN reductase: msuE (KV396_01445), KV396_13190.

The pathway described above: Riboflavin metabolism - Microbacterium galbinum
KEGG pathway mgab00740
Class: Metabolism > Metabolism of cofactors and vitamins
